A KEGG organism pathway
Organism: Iamia majanohamensis (Prokaryotes > Bacteria > Actinomycetota > Iamia)
Projected from a reference pathway through KEGG orthologs, so not all of it need apply to this organism.

Reactions:
L-Asparaginyl-tRNA(Asn) => L-Aspartyl-tRNA(Asn). L-Asparaginyl-tRNA(Asn) + L-Glutamate + Orthophosphate + ADP <=> L-Aspartyl-tRNA(Asn) + L-Glutamine + ATP + H2O (R04212, EC 6.3.5.6). Catalysed by aspartyl-tRNA(Asn)/glutamyl-tRNA(Gln) amidotransferase subunit A: PO878_02745, PO878_08035, gatA (PO878_17980); aspartyl-tRNA(Asn)/glutamyl-tRNA(Gln) amidotransferase subunit B: gatB (PO878_17975); aspartyl-tRNA(Asn)/glutamyl-tRNA(Gln) amidotransferase subunit C: gatC (PO878_17985).
Glutaminyl-tRNA => L-Glutamyl-tRNA(Gln). Glutaminyl-tRNA + L-Glutamate + Orthophosphate + ADP <=> L-Glutamyl-tRNA(Gln) + L-Glutamine + ATP + H2O (R03905, EC 6.3.5.7). Catalysed by aspartyl-tRNA(Asn)/glutamyl-tRNA(Gln) amidotransferase subunit A: PO878_02745, PO878_08035, gatA; aspartyl-tRNA(Asn)/glutamyl-tRNA(Gln) amidotransferase subunit B: gatB; aspartyl-tRNA(Asn)/glutamyl-tRNA(Gln) amidotransferase subunit C: gatC.
L-Glutamate => L-Glutamyl-tRNA(Glu). tRNA(Glu) + L-Glutamate + ATP <=> L-Glutamyl-tRNA(Glu) + Diphosphate + AMP (R05578, EC 6.1.1.17). Catalysed by glutamyl-tRNA synthetase: gltX (PO878_17705), gluQRS (PO878_21500).

Other genes on the map:
PO878_00140: tRNA-Ala [K14218]
PO878_09265: tRNA-Ala [K14218]
PO878_15670: tRNA-Ala [K14218]
PO878_03260: tRNA-Arg [K14219]
PO878_08810: tRNA-Arg [K14219]
PO878_16175: tRNA-Arg [K14219]
PO878_21270: tRNA-Arg [K14219]
PO878_12375: tRNA-Asn [K14220]
PO878_01105: tRNA-Asp [K14221]
PO878_14520: tRNA-Cys [K14222]
PO878_17695: tRNA-Gln [K14223]
PO878_00370: tRNA-Glu [K14224]
PO878_17690: tRNA-Glu [K14224]
PO878_00760: tRNA-Gly [K14225]
PO878_08900: tRNA-Gly [K14225]
PO878_14775: tRNA-Gly [K14225]
PO878_18460: tRNA-His [K14226]
PO878_00045: tRNA-Ile [K14227]
PO878_00255: tRNA-Leu [K14228]
PO878_06850: tRNA-Leu [K14228]
PO878_08480: tRNA-Leu [K14228]
PO878_09975: tRNA-Leu [K14228]
PO878_10190: tRNA-Leu [K14228]
PO878_08785: tRNA-Lys [K14229]
PO878_20220: tRNA-Lys [K14229]
PO878_04225: tRNA-Met [K14230]
PO878_04840: tRNA-Met [K14230]
PO878_12360: tRNA-Ile [K14230]
PO878_19570: tRNA-Met [K14230]
PO878_01100: tRNA-Phe [K14231]
PO878_08245: tRNA-Pro [K14232]
PO878_11120: tRNA-Pro [K14232]
PO878_19065: tRNA-Pro [K14232]
PO878_01285: tRNA-Ser [K14233]
PO878_21325: tRNA-Ser [K14233]
PO878_21430: tRNA-Ser [K14233]
PO878_03475: tRNA-Thr [K14234]
PO878_18480: tRNA-Thr [K14234]
PO878_19575: tRNA-Thr [K14234]
PO878_19545: tRNA-Trp [K14235]
PO878_19605: tRNA-Tyr [K14236]
PO878_07725: tRNA-Val [K14237]
PO878_08050: tRNA-Val [K14237]

The pathway described above: Aminoacyl-tRNA biosynthesis - Iamia majanohamensis
KEGG pathway ima00970
Class: Genetic Information Processing > Translation
